Path2Models BMID000000140511: Purine metabolism
Organism: Taeniopygia guttata
97 reactions and 142 genes.
The model assigns no subsystems; reactions are grouped by the KEGG pathway of their KEGG reaction, so a group may be only a fragment of its pathway. Arrows are two-way because the pipeline did not curate directions.

1. ATP:pyruvate 2-O-phosphotransferase, EC 2.7.1.40
   pyruvate + ATP <-> H(+) + ADP + phosphoenolpyruvate  (intracellular)
   Genes: PKM or NME2 or NME6 or NME5 or NME3 or NME1 or NME7

2. GTP:pyruvate 2-O-phosphotransferase, EC 2.7.1.40
   H(+) + pyruvate + GTP <-> H(+) + GDP(2-) + phosphoenolpyruvate  (intracellular)
   Genes: PKM or NME2 or NME6 or NME5 or NME3 or NME1 or NME7

3. 2'-Deoxyguanosine 5'-diphosphate:oxidized-thioredoxin 2'-oxidoreductase, EC 1.17.4.1
   thioredoxin + GDP(2-) <-> thioredoxin disulfide + H2O + dGDP  (intracellular)
   Genes: RRM1 or RRM2 or RRM2B

4. ATP:dGDP phosphotransferase, EC 2.7.4.6
   H(+) + ATP + dGDP <-> dGTP(3-) + ADP  (intracellular)
   Genes: NME2 or NME6 or NME5 or NME3 or NME1 or NME7 or PKM

5. Deoxyguanosine 5'-triphosphate:DNA deoxynucleotidyltransferase (DNA-directed), EC 2.7.7.7
   diphosphate(3-) + DNA <-> dGTP(3-) + DNA  (intracellular)
   Genes: POLE2 or POLD2 or POLD3 or POLE4 or POLE or POLA1 or POLE3 or PRIM2 or PRIM1 or REV3L or POLG or POLG2

6. 2'-Deoxyguanosine 5'-triphosphate diphosphohydrolase, EC 3.5.4.25, 3.6.1.-, 3.6.1.19, 3.6.1.23, 3.6.1.55, 3.6.1.56
   H2O + dGTP(3-) <-> H(+) + diphosphate(3-) + dGMP(2-)  (intracellular)
   Genes: ITPA

7. 2'-Deoxyguanosine 5'-monophosphate phosphohydrolase, EC 3.1.3.2, 3.1.3.31, 3.1.3.5, 3.1.3.6, 3.6.1.11
   H2O + dGMP(2-) <-> 2'-deoxyguanosine + phosphate  (intracellular)
   Genes: NT5C1A or NT5C1B or NT5M or NT5C2 or NT5C3A or NT5C3B or NT5E

8. Deoxyguanosine:orthophosphate ribosyltransferase, EC 2.4.2.1, 2.4.2.4
   guanine + 2-deoxy-alpha-D-ribose 1-phosphate(2-) <-> 2'-deoxyguanosine + phosphate  (intracellular)
   Genes: LOC100217951

9. ATP:deoxyguanosine 5'-phosphotransferase, EC 2.7.1.113, 2.7.1.74
   H(+) + dGMP(2-) + ADP <-> ATP + 2'-deoxyguanosine  (intracellular)
   Genes: NT5C1A or NT5C1B or NT5M or NT5C2 or NT5C3A or NT5C3B or NT5E

10. 5-phosphoribosylamine:diphosphate phospho-alpha-D-ribosyltransferase (glutamate-amidating), EC 2.4.2.14
   H2O + L-glutamine zwitterion + 5-phosphoribosyl diphosphate <-> diphosphate(3-) + 5-phosphonato-D-ribosylaminium(1-) + L-glutamate  (intracellular)
   Genes: PPAT

11. Xanthosine-5'-phosphate:L-glutamine amido-ligase (AMP-forming), EC 6.3.4.1, 6.3.5.2
   H2O + 5'-xanthylate(2-) + ATP + L-glutamine zwitterion <-> 2 H(+) + diphosphate(3-) + GMP(3-) + AMP + L-glutamate  (intracellular)
   Genes: GMPS

12. inosine-5'-phosphate:NADP+ oxidoreductase (aminating), EC 1.6.6.8, 1.7.1.7
   2 H(+) + GMP(3-) + NADPH <-> IMP(2-) + NH4(+) + NADP(+)  (intracellular)
   Genes: GMPR

13. IMP:L-aspartate ligase (GDP-forming), EC 6.3.4.4
   H(+) + IMP(2-) + L-aspartate(1-) + GTP <-> 2 H(+) + GDP(2-) + N(6)-(1,2-dicarboxylatoethyl)-AMP(4-) + phosphate  (intracellular)
   Genes: ADSS1 or ADSS2

14. N6-(1,2-dicarboxyethyl)AMP AMP-lyase (fumarate-forming), EC 4.3.2.2
   AMP + fumarate(2-) <-> N(6)-(1,2-dicarboxylatoethyl)-AMP(4-)  (intracellular)
   Genes: ADSL

15. GDP phosphohydrolase, EC 3.6.1.42, 3.6.1.5, 3.6.1.6
   H2O + GDP(2-) <-> H(+) + GMP(3-) + phosphate  (intracellular)
   Genes: ENTPD1 or ENTPD3 or LOC100229162 or CANT1 or ENTPD5 or ENTPD6

16. Xanthosine-5'-phosphate:ammonia ligase (AMP-forming), EC 6.3.4.1, 6.3.5.2
   2 H(+) + diphosphate(3-) + GMP(3-) + AMP <-> NH4(+) + 5'-xanthylate(2-) + ATP  (intracellular)
   Genes: GMPS

17. AMP aminohydrolase, EC 3.5.4.17, 3.5.4.6
   H(+) + AMP + H2O <-> IMP(2-) + NH4(+)  (intracellular)
   Genes: AMPD1 or AMPD3

18. Inosine 5'-monophosphate phosphohydrolase, EC 3.1.3.1, 3.1.3.31, 3.1.3.5
   inosine + phosphate <-> IMP(2-) + H2O  (intracellular)
   Genes: NT5C1A or NT5C1B or NT5M or NT5C2 or NT5C3A or NT5C3B or NT5E

19. IDP phosphohydrolase, EC 3.1.3.2, 3.1.3.31, 3.6.1.15, 3.6.1.42, 3.6.1.5, 3.6.1.6, 3.6.1.9, 3.6.4.9
   H2O + IDP <-> H(+) + IMP(2-) + phosphate  (intracellular)
   Genes: ENTPD1 or ENTPD3 or LOC100229162 or CANT1 or ENTPD5 or ENTPD6 or NUDT16L1

20. IMP:NAD+ oxidoreductase, EC 1.1.1.205
   H(+) + NADH(2-) + 5'-xanthylate(2-) <-> IMP(2-) + H2O + NAD(+)  (intracellular)
   Genes: IMPDH2

21. IMP:diphosphate phospho-D-ribosyltransferase, EC 2.4.2.8
   hypoxanthine + 5-phosphoribosyl diphosphate <-> diphosphate(3-) + IMP(2-)  (intracellular)
   Genes: HPRT1

22. Inosine 5'-triphosphate pyrophosphohydrolase, EC 3.6.1.-, 3.6.1.19, 3.6.1.8
   H2O + ITP(3-) <-> H(+) + diphosphate(3-) + IMP(2-)  (intracellular)
   Genes: ITPA

23. IMP 1,2-hydrolase (decyclizing), EC 2.1.2.3, 3.5.4.10
   IMP(2-) + H2O <-> 5-formamido-1-(5-phospho-D-ribosyl)imidazole-4-carboxamide(2-)  (intracellular)
   Genes: ATIC

24. 10-Formyltetrahydrofolate:5'-phosphoribosyl-5-amino-4-imidazolecarboxamide formyltransferase, EC 2.1.2.3
   10-formyltetrahydrofolate(2-) + 5-amino-1-(5-phospho-D-ribosyl)imidazole-4-carboxamide(2-) <-> 5-formamido-1-(5-phospho-D-ribosyl)imidazole-4-carboxamide(2-) + (6S)-5,6,7,8-tetrahydrofolate  (intracellular)
   Genes: ATIC or GART or MTHFD1 or MTHFD1L

25. 5-formaminoimidazole-4-carboxamide-1-beta-D-ribofuranosyl 5'-monophosphate synthetase, EC 6.3.4.-
   ATP + 5-amino-1-(5-phospho-D-ribosyl)imidazole-4-carboxamide(2-) + formate <-> 5-formamido-1-(5-phospho-D-ribosyl)imidazole-4-carboxamide(2-) + ADP + phosphate  (intracellular)
   Genes: ATIC

26. 10-Formyltetrahydrofolate:5'-phosphoribosylglycinamide formyltransferase, EC 2.1.2.2
   H(+) + N(2)-formyl-N(1)-(5-phospho-D-ribosyl)glycinamide(2-) + (6S)-5,6,7,8-tetrahydrofolate <-> 10-formyltetrahydrofolate(2-) + N(1)-(5-phospho-D-ribosyl)glycinamide(1-)  (intracellular)
   Genes: GART or MTHFD1 or MTHFD1L or ATIC

27. 5-Phospho-D-ribosylamine:glycine ligase (ADP-forming), EC 6.3.4.13
   H(+) + N(1)-(5-phospho-D-ribosyl)glycinamide(1-) + ADP + phosphate <-> glycine + ATP + 5-phosphonato-D-ribosylaminium(1-)  (intracellular)
   Genes: GART

28. 5'-Inosinate phosphoribohydrolase, EC 3.2.2.12
   hypoxanthine + D-ribose 5-phosphate <-> IMP(2-) + H2O  (intracellular)
   Genes: HPRT1

29. ATP diphosphate-lyase (cyclizing; 3',5'-cyclic-AMP-forming), EC 4.6.1.1
   ATP <-> diphosphate(3-) + 3',5'-cyclic AMP(1-)  (intracellular)
   Genes: ADCY5 or ADCY2 or ADCY7 or ADCY1 or ADCY8 or ADCY9

30. adenosine 3',5'-phosphate 5'-nucleotidohydrolase, EC 3.1.4.17, 3.1.4.53
   H2O + 3',5'-cyclic AMP(1-) <-> H(+) + AMP  (intracellular)
   Genes: PDE4D or 100221280 or PDE2A or PDE7B or PDE8B or PDE1A or PDE8A or LOC100224151 or PDE11A or PDE3A or PDE7A or PDE3B or PDE10A

31. ATP:polynucleotide adenylyltransferase, EC 2.7.7.19, 2.7.7.48, 2.7.7.6
   ATP + A 3'-phosphopolynucleotide <-> diphosphate(3-) + A 3'-phosphopolynucleotide  (intracellular)
   Genes: POLR2E or LOC100189957 or POLR2H or POLR2K or POLR2D or POLR2C or POLR2J or POLR2I or POLR1F or POLR3F or POLR2F or POLR2B or POLR1C or POLR2E or POLR1A or POLR1E or POLR1B or POLR3A or POLR2L or POLR2G or POLR3GL or POLR3E or POLR3H or POLR3B or POLR3C or POLR3A or POLR2K

32. polyribonucleotide:phosphate adenylyltransferase, EC 2.7.7.8
   A 3'-phosphopolynucleotide + phosphate <-> A 3'-phosphopolynucleotide + ADP  (intracellular)
   Genes: PNPT1

33. polyribonucleotide:phosphate guanylyltransferase, EC 2.7.7.8
   A 3'-phosphopolynucleotide + phosphate <-> GDP(2-) + A 3'-phosphopolynucleotide  (intracellular)
   Genes: PNPT1

34. GTP:RNA guanylyltransferase (DNA-directed), EC 2.7.7.48, 2.7.7.6
   A 3'-phosphopolynucleotide + GTP <-> diphosphate(3-) + A 3'-phosphopolynucleotide  (intracellular)
   Genes: POLR2E or LOC100189957 or POLR2H or POLR2K or POLR2D or POLR2C or POLR2J or POLR2I or POLR1F or POLR3F or POLR2F or POLR2B or POLR1C or POLR2E or POLR1A or POLR1E or POLR1B or POLR3A or POLR2L or POLR2G or POLR3GL or POLR3E or POLR3H or POLR3B or POLR3C or POLR3A or POLR2K

35. Deoxyadenosine 5'-triphosphate:DNA deoxynucleotidyltransferase (DNA-directed), EC 2.7.7.7
   diphosphate(3-) + DNA <-> dATP + DNA  (intracellular)
   Genes: POLE2 or POLD2 or POLD3 or POLE4 or POLE or POLA1 or POLE3 or PRIM2 or PRIM1 or REV3L or POLG or POLG2

36. ATP:dADP phosphotransferase, EC 2.7.4.6
   ATP + dADP <-> dATP + ADP  (intracellular)
   Genes: NME2 or NME6 or NME5 or NME3 or NME1 or NME7 or PKM

37. dATP:pyruvate 2-O-phosphotransferase, EC 2.7.1.40
   pyruvate + dATP <-> H(+) + dADP + phosphoenolpyruvate  (intracellular)
   Genes: PKM or NME2 or NME6 or NME5 or NME3 or NME1 or NME7

38. 2'-Deoxyadenosine 5'-diphosphate:oxidized-thioredoxin 2'-oxidoreductase, EC 1.17.4.1
   thioredoxin + ADP <-> thioredoxin disulfide + H2O + dADP  (intracellular)
   Genes: RRM1 or RRM2 or RRM2B

39. ATP:dAMP phosphotransferase, EC 2.7.4.11, 2.7.4.3
   dADP + ADP <-> ATP + dAMP  (intracellular)
   Genes: AK2 or AK4 or AK5 or AK7

40. 2'-Deoxyadenosine 5'-monophosphate phosphohydrolase, EC 3.1.3.5
   H2O + dAMP <-> 2'-deoxyadenosine + phosphate  (intracellular)
   Genes: NT5C1A or NT5C1B or NT5M or NT5C2 or NT5C3A or NT5C3B or NT5E

41. Deoxyadenosine aminohydrolase, EC 3.5.4.17, 3.5.4.4
   H(+) + H2O + 2'-deoxyadenosine <-> NH4(+) + 2'-deoxyinosine  (intracellular)
   Genes: ADA

42. Deoxyinosine:orthophosphate ribosyltransferase, EC 2.4.2.1, 2.4.2.4
   hypoxanthine + 2-deoxy-alpha-D-ribose 1-phosphate(2-) <-> phosphate + 2'-deoxyinosine  (intracellular)
   Genes: LOC100217951

43. Adenosine aminohydrolase, EC 3.5.4.4
   H(+) + H2O + adenosine <-> NH4(+) + inosine  (intracellular)
   Genes: ADA

44. inosine:phosphate alpha-D-ribosyltransferase, EC 2.4.2.1, 2.4.2.15, 2.4.2.44
   hypoxanthine + alpha-D-ribose 1-phosphate(2-) <-> inosine + phosphate  (intracellular)
   Genes: LOC100217951

45. Guanine aminohydrolase, EC 3.5.4.3
   H(+) + H2O + guanine <-> NH4(+) + 9H-xanthine  (intracellular)
   Genes: GDA

46. Xanthine:oxygen oxidoreductase, EC 1.17.3.2
   hydrogen peroxide + 7,9-dihydro-1H-purine-2,6,8(3H)-trione <-> 9H-xanthine + H2O + dioxygen  (intracellular)
   Genes: XDH

47. Hypoxanthine:oxygen oxidoreductase, EC 1.17.1.4, 1.17.3.2, 1.2.3.11
   H2O + hypoxanthine + dioxygen <-> 9H-xanthine + hydrogen peroxide  (intracellular)
   Genes: XDH

48. Xanthosine:orthophosphate ribosyltransferase, EC 2.4.2.-, 2.4.2.1
   9H-xanthine + alpha-D-ribose 1-phosphate(2-) <-> xanthosine + phosphate  (intracellular)
   Genes: LOC100217951

49. Xanthosine 5'-phosphate phosphohydrolase, EC 3.1.3.5
   H2O + 5'-xanthylate(2-) <-> xanthosine + phosphate  (intracellular)
   Genes: NT5C1A or NT5C1B or NT5M or NT5C2 or NT5C3A or NT5C3B or NT5E

50. XMP:pyrophosphate phosphoribosyltransferase, EC 2.4.2.22, 2.4.2.8
   9H-xanthine + 5-phosphoribosyl diphosphate <-> diphosphate(3-) + 5'-xanthylate(2-)  (intracellular)
   Genes: HPRT1

51. AMP:diphosphate phospho-D-ribosyltransferase, EC 2.4.2.7, 2.4.2.8
   adenine + 5-phosphoribosyl diphosphate <-> diphosphate(3-) + AMP  (intracellular)
   Genes: APRT

52. GMP:diphosphate 5-phospho-alpha-D-ribosyltransferase, EC 2.4.2.22, 2.4.2.7, 2.4.2.8
   guanine + 5-phosphoribosyl diphosphate <-> diphosphate(3-) + GMP(3-)  (intracellular)
   Genes: HPRT1 or APRT

53. Guanosine 5'-monophosphate phosphohydrolase, EC 3.1.3.1, 3.1.3.2, 3.1.3.25, 3.1.3.31, 3.1.3.5, 3.1.3.6, 3.6.1.11
   guanosine + phosphate <-> GMP(3-) + H2O  (intracellular)
   Genes: NT5C1A or NT5C1B or NT5M or NT5C2 or NT5C3A or NT5C3B or NT5E

54. Guanosine 3',5'-cyclic phosphate 5'-nucleotidohydrolase, EC 3.1.4.17, 3.1.4.35
   H2O + 3',5'-cyclic GMP(1-) <-> H(+) + GMP(3-)  (intracellular)
   Genes: PDE4D or PDE9A or 100221280 or PDE2A or PDE7B or PDE8B or PDE1A or PDE8A or PDE6D or LOC100224151 or PDE6G or PDE6B or PDE11A or PDE5A or PDE6H or PDE3A or PDE7A or PDE6C or PDE3B or PDE10A

55. GTP diphosphohydrolase (diphosphate-forming), EC 3.5.4.25, 3.6.1.19, 3.6.1.55, 3.6.1.8, 3.6.1.9
   H2O + GTP <-> H(+) + diphosphate(3-) + GMP(3-)  (intracellular)
   Genes: ITPA

56. P1,P4-bis(5'-guanosyl)-tetraphosphate guanylylhydrolase, EC 3.6.1.17
   2 H(+) + GMP(3-) + GTP <-> P(1),P(4)-bis(5'-guanosyl) tetraphosphate(4-) + H2O  (intracellular)
   Genes: NUDT2

57. guanosine-3',5'-bis(diphosphate) 3'-diphosphohydrolase, EC 3.1.7.2
   H(+) + guanosine 3',5'-bis(diphosphate) + H2O <-> diphosphate(3-) + GDP(2-)  (intracellular)
   Genes: HDDC3

58. GTP phosphohydrolase, EC 3.6.1.15, 3.6.1.3, 3.6.1.5, 3.6.5.-, 3.6.5.1, 3.6.5.2, 3.6.5.3, 3.6.5.4, 3.6.5.5, 3.6.5.6, 3.6.5.n1
   H(+) + H2O + GTP <-> H(+) + GDP(2-) + phosphate  (intracellular)
   Genes: ENTPD1 or ENTPD3 or LOC100229162

59. ATP:GDP phosphotransferase, EC 2.7.4.6, 2.7.4.8
   H(+) + GTP + ADP <-> ATP + GDP(2-)  (intracellular)
   Genes: NME2 or NME6 or NME5 or NME3 or NME1 or NME7 or PKM

60. GTP diphosphate-lyase (cyclizing; 3',5'-cyclic-GMP-forming), EC 4.6.1.1, 4.6.1.2
   diphosphate(3-) + 3',5'-cyclic GMP(1-) <-> GTP  (intracellular)
   Genes: GUCY1A2 or GUCY1B1 or GUCY1A1 or LOC100225337 or NPR2 or GUCY2C or GUCY2F or ADCY5 or ADCY2 or ADCY7 or ADCY1 or ADCY8 or ADCY9

61. ATP:sulfate adenylyltransferase, EC 2.7.7.4
   H(+) + ATP + sulfate <-> diphosphate(3-) + adenosine 5'-phosphosulfate  (intracellular)
   Genes: PAPSS1 or PAPSS2

62. ATP:adenylylsulfate 3'-phosphotransferase, EC 2.7.1.25
   H(+) + 3'-phosphoadenosine-5'-phosphosulfate + ADP <-> adenosine 5'-phosphosulfate + ATP  (intracellular)
   Genes: PAPSS1 or PAPSS2 or BPNT1 or BPNT1 or BPNT2

63. XTP pyrophosphohydrolase, EC 3.6.1.-, 3.6.1.19
   H(+) + diphosphate(3-) + 5'-xanthylate(2-) <-> XTP(3-) + H2O  (intracellular)
   Genes: ITPA

64. P1,P4-Bis(5'-nucleosyl)-tetraphosphate nucleotidohydrolase, EC 3.6.1.17
   H2O + XppppX <-> H(+) + XTP(3-) + 5'-xanthylate(2-)  (intracellular)
   Genes: NUDT2

65. 2'-Deoxyinosine-5'-triphosphate pyrophosphohydrolase, EC 3.6.1.-, 3.6.1.19
   dITP + H2O <-> H(+) + diphosphate(3-) + dIMP  (intracellular)
   Genes: ITPA

66. dIDP + H2O <=> 2'-Deoxyinosine 5'-phosphate + Orthophosphate, EC 3.6.1.64
   dIDP + H2O <-> dIMP + phosphate  (intracellular)
   Genes: NUDT16L1

67. 1-(5'-Phosphoribosyl)-5-amino-4-imidazolecarboxamide:pyrophosphate phosphoribosyltransferase, EC 2.4.2.7
   5-phosphoribosyl diphosphate + 5-amino-4-imidazolecarboxyamide <-> diphosphate(3-) + 5-amino-1-(5-phospho-D-ribosyl)imidazole-4-carboxamide(2-)  (intracellular)
   Genes: APRT

68. 1-(5'-Phosphoribosyl)-5-amino-4-(N-succinocarboxamide)-imidazole AMP-lyase, EC 4.3.2.2
   (2S)-2-[5-amino-1-(5-O-phosphonato-beta-D-ribosyl)imidazole-4-carboxamido]succinate <-> 5-amino-1-(5-phospho-D-ribosyl)imidazole-4-carboxamide(2-) + fumarate(2-)  (intracellular)
   Genes: ADSL

69. hypoxanthine:NAD+ oxidoreductase, EC 1.1.1.204, 1.17.1.4
   H2O + hypoxanthine + NAD(+) <-> H(+) + NADH(2-) + 9H-xanthine  (intracellular)
   Genes: XDH

70. xanthine:NAD+ oxidoreductase, EC 1.1.1.204, 1.17.1.4
   H(+) + NADH(2-) + 7,9-dihydro-1H-purine-2,6,8(3H)-trione <-> 9H-xanthine + H2O + NAD(+)  (intracellular)
   Genes: XDH

71. urate,NADH:oxygen oxidoreductase (5-hydroxyisourate forming), EC 1.14.13.113
   H(+) + NADH(2-) + dioxygen + 7,9-dihydro-1H-purine-2,6,8(3H)-trione <-> 5-hydroxyisouric acid + H2O + NAD(+)  (intracellular)
   Genes: LOC100189932

72. Urate:oxygen oxidoreductase, EC 1.7.3.3
   H2O + dioxygen + 7,9-dihydro-1H-purine-2,6,8(3H)-trione <-> 5-hydroxyisouric acid + hydrogen peroxide  (intracellular)
   Genes: LOC100189932

73. Deoxyadenosine:orthophosphate ribosyltransferase, EC 2.4.2.1, 2.4.2.4
   adenine + 2-deoxy-alpha-D-ribose 1-phosphate(2-) <-> 2'-deoxyadenosine + phosphate  (intracellular)
   Genes: LOC100217951

74. ATP:deoxyadenosine 5'-phosphotransferase, EC 2.7.1.74, 2.7.1.76
   H(+) + dAMP + ADP <-> ATP + 2'-deoxyadenosine  (intracellular)
   Genes: NT5C1A or NT5C1B or NT5M or NT5C2 or NT5C3A or NT5C3B or NT5E

75. dGTP:pyruvate 2-O-phosphotransferase, EC 2.7.1.40
   pyruvate + dGTP(3-) <-> H(+) + dGDP + phosphoenolpyruvate  (intracellular)
   Genes: PKM or NME2 or NME6 or NME5 or NME3 or NME1 or NME7

76. ATP:D-ribose-5-phosphate diphosphotransferase, EC 2.7.6.1
   H(+) + AMP + 5-phosphoribosyl diphosphate <-> ATP + D-ribose 5-phosphate  (intracellular)
   Genes: PRPS1 or PRPS2

77. D-Ribose 1,5-phosphomutase, EC 5.4.2.2, 5.4.2.7
   alpha-D-ribose 1-phosphate(2-) <-> D-ribose 5-phosphate  (intracellular)
   Genes: PGM2 or PGM1

78. ADP-ribose ribophosphohydrolase, EC 3.6.1.-, 3.6.1.13, 3.6.1.21, 3.6.1.53
   H2O + ADP-D-ribose <-> 2 H(+) + AMP + D-ribose 5-phosphate  (intracellular)
   Genes: NUDT5 or NUDT9 or ADPRM

79. 2-(Formamido)-N1-(5-phosphoribosyl)acetamidine cyclo-ligase (ADP-forming), EC 6.3.3.1
   H(+) + ATP + 2-(Formamido)-N1-(5-prime-phosphoribosyl)acetamidine <-> H(+) + 5-amino-1-(5-phosphonato-D-ribosyl)imidazol-3-ium + ADP + phosphate  (intracellular)
   Genes: GART

80. 1-(5-phospho-D-ribosyl)-5-amino-4-imidazolecarboxylate carboxy-lyase, EC 4.1.1.21
   2 H(+) + 5-amino-1-(5-phosphonato-D-ribosyl)imidazole-4-carboxylate <-> CO(2) + 5-amino-1-(5-phosphonato-D-ribosyl)imidazol-3-ium  (intracellular)
   Genes: PAICS

81. 1-(5-Phosphoribosyl)-5-amino-4-carboxyimidazole:L-aspartate ligase (ADP-forming), EC 6.3.2.6
   H(+) + (2S)-2-[5-amino-1-(5-O-phosphonato-beta-D-ribosyl)imidazole-4-carboxamido]succinate + ADP + phosphate <-> ATP + L-aspartate(1-) + 5-amino-1-(5-phosphonato-D-ribosyl)imidazole-4-carboxylate  (intracellular)
   Genes: PAICS

82. ATP phosphohydrolase, EC 3.6.3.6
   H2O + ATP <-> H(+) + ADP + phosphate  (intracellular)
   Genes: ENTPD1 or ENTPD3 or LOC100229162 or ENTPD2 or NTPCR

83. ATP:ADP phosphatransferase, EC 2.4.2.12, 2.7.4.6, 3.6.4.10
   ATP + ADP <-> ATP + ADP  (intracellular)
   Genes: NME2 or NME6 or NME5 or NME3 or NME1 or NME7 or PKM

84. ADP phosphohydrolase, EC 3.1.3.1, 3.1.3.10, 3.1.3.2, 3.1.3.26, 3.1.3.31, 3.1.3.49, 3.1.3.8, 3.1.4.1, 3.1.4.16, 3.1.4.37, 3.6.1.1, 3.6.1.15, 3.6.1.18, 3.6.1.22, 3.6.1.42, 3.6.1.5, 3.6.1.53, 3.6.1.6, 3.6.1.9, 3.6.3.32, 3.6.4.2, 3.6.4.9
   H2O + ADP <-> H(+) + AMP + phosphate  (intracellular)
   Genes: ENTPD1 or ENTPD3 or LOC100229162

85. ATP:AMP phosphotransferase, EC 2.7.4.3
   AMP + ATP <-> 2 ADP  (intracellular)
   Genes: AK2 or AK4 or AK5 or AK7

86. ATP:adenosine 5'-phosphotransferase, EC 2.7.1.20, 2.7.1.74
   H(+) + AMP + ADP <-> adenosine + ATP  (intracellular)
   Genes: ADK or LOC100220427 or DCK or NT5C1A or NT5C1B or NT5M or NT5C2 or NT5C3A or NT5C3B or NT5E

87. Adenosine 5'-monophosphate phosphohydrolase, EC 3.1.3.1, 3.1.3.2, 3.1.3.31, 3.1.3.5, 3.1.3.6, 3.6.1.11, 3.6.1.5, 3.6.1.9
   adenosine + phosphate <-> AMP + H2O  (intracellular)
   Genes: NT5C1A or NT5C1B or NT5M or NT5C2 or NT5C3A or NT5C3B or NT5E or LOC100220427 or DCK or ADK

88. Adenosine:phosphate alpha-D-ribosyltransferase, EC 2.4.2.1, 2.4.2.28
   adenosine + phosphate <-> adenine + alpha-D-ribose 1-phosphate(2-)  (intracellular)
   Genes: LOC100217951

89. Adenosine ribohydrolase, EC 3.2.2.1, 3.2.2.7, 3.2.2.8
   H2O + adenosine <-> adenine + beta-D-ribose  (intracellular)
   Genes: LOC100217951

90. guanosine:phosphate alpha-D-ribosyltransferase, EC 2.4.2.1, 2.4.2.15
   guanine + alpha-D-ribose 1-phosphate(2-) <-> guanosine + phosphate  (intracellular)
   Genes: LOC100217951

91. guanosine 3'-diphosphate 5'-triphosphate 5'-phosphohydrolase, EC 3.6.1.11, 3.6.1.40
   2 H(+) + guanosine 3',5'-bis(diphosphate) + phosphate <-> H(+) + guanosine 3'-diphosphate 5'-triphosphate + H2O  (intracellular)
   Genes: PRUNE1

92. 3'-phosphoadenylyl-sulfate sulfohydrolase, EC 2.8.2.-, 3.6.1.9, 3.6.2.2
   H2O + 3'-phosphoadenosine-5'-phosphosulfate <-> 2 H(+) + adenosine 3',5'-bisphosphate + sulfate  (intracellular)
   Genes: ENPP3 or ENPP1

93. P1,P4-bis(5'-adenosyl)-tetraphosphate adenylohydrolase, EC 3.6.1.17, 3.6.1.61
   2 H(+) + AMP + ATP <-> P(1),P(4)-bis(5'-adenosyl) tetraphosphate(4-) + H2O  (intracellular)
   Genes: NUDT2

94. ATP:dIDP phosphotransferase, EC 2.7.4.6
   dIDP + ATP <-> dITP + ADP  (intracellular)
   Genes: NME2 or NME6 or NME5 or NME3 or NME1 or NME7

95. P1,P3-bis(5'-adenosyl)-triphosphate adenylohydrolase, EC 3.6.1.29
   H2O + P(1),P(3)-bis(5'-adenosyl) triphosphate(4-) <-> 2 H(+) + AMP + ADP  (intracellular)
   Genes: FHIT

96. ATP:IDP phosphotransferase, EC 2.7.4.6
   H(+) + ATP + IDP <-> ITP(3-) + ADP  (intracellular)
   Genes: NME2 or NME6 or NME5 or NME3 or NME1 or NME7

97. ITP phosphohydrolase, EC 3.1.3.2, 3.6.1.15, 3.6.1.28, 3.6.1.3, 3.6.1.5, 3.6.1.6, 3.6.1.9, 3.6.4.1, 3.6.4.13, 3.6.4.2, 3.6.4.8, 3.6.4.9, 3.6.5.3, 3.6.5.6
   H2O + ITP(3-) <-> H(+) + phosphate + IDP  (intracellular)
   Genes: ENTPD1 or ENTPD3 or LOC100229162

Genes: PKM, NME2, NME6, NME5, NME3, NME1, NME7, PRPS1, PRPS2, PGM2, PGM1, RRM1, RRM2, RRM2B, XDH, PPAT, GART, MTHFD1, MTHFD1L, ATIC, ADSL, PAICS, PNPT1, PDE4D, 100221280, PDE2A, PDE7B, PDE8B, PDE1A, PDE8A, LOC100224151, PDE11A, PDE3A, PDE7A, PDE3B, PDE10A, ADCY5, ADCY2, ADCY7, ADCY1, ADCY8, ADCY9, POLR2E, LOC100189957, POLR2H, POLR2K, POLR2D, POLR2C, POLR2J, POLR2I, POLR1F, POLR3F, POLR2F, POLR2B, POLR1C, POLR1A, POLR1E, POLR1B, POLR3A, POLR2L, POLR2G, POLR3GL, POLR3E, POLR3H, POLR3B, POLR3C, POLE2, POLD2, POLD3, POLE4, POLE, POLA1, POLE3, PRIM2, PRIM1, REV3L, POLG, POLG2, ENTPD1, ENTPD3, LOC100229162, ENTPD2, NTPCR, AK2, AK4, AK5, AK7, ADSS1, ADSS2, AMPD1, AMPD3, NT5C1A, NT5C1B, NT5M, NT5C2, NT5C3A, NT5C3B, NT5E, LOC100220427, DCK, ADK, APRT, ADA, LOC100217951, CANT1, ENTPD5, ENTPD6, NUDT16L1, GMPR, IMPDH2, GMPS, HPRT1, GDA, LOC100189932, HDDC3, PRUNE1, GUCY1A2, GUCY1B1, GUCY1A1, LOC100225337, NPR2, GUCY2C, GUCY2F, PDE9A, PDE6D, PDE6G, PDE6B, PDE5A, PDE6H, PDE6C, PAPSS1, PAPSS2, BPNT1, BPNT2, ENPP3, ENPP1, ITPA, NUDT2, NUDT5, NUDT9, ADPRM, FHIT